A KEGG organism pathway
Organism: Thermus brockianus (Prokaryotes > Bacteria > Deinococcota > Thermus)
Derived from the reference map by orthology, which does not show that the pathway is active here.

Reaction sequence 1 (genes listed for only part of it):
1) L-Leucine <=> 4-Methyl-2-oxopentanoate. Reaction R01090. No gene is listed for this step.
2) 4-Methyl-2-oxopentanoate + Enzyme N6-(lipoyl)lysine => [Dihydrolipoyllysine-residue (2-methylpropanoyl)transferase] S-(3-methylbutanoyl)dihydrolipoyllysine. 4-Methyl-2-oxopentanoate + Thiamin diphosphate <=> 3-Methyl-1-hydroxybutyl-ThPP + CO2 (R07601, EC 1.2.4.4). Catalysed by 2-oxoisovalerate dehydrogenase E1 component subunit alpha: A0O31_00919; 2-oxoisovalerate dehydrogenase E1 component subunit beta: A0O31_00920. Then: 3-Methyl-1-hydroxybutyl-ThPP + Enzyme N6-(lipoyl)lysine <=> [Dihydrolipoyllysine-residue (2-methylpropanoyl)transferase] S-(3-methylbutanoyl)dihydrolipoyllysine + Thiamin diphosphate (R07602, EC 1.2.4.4). Catalysed by 2-oxoisovalerate dehydrogenase E1 component subunit alpha: A0O31_00919; 2-oxoisovalerate dehydrogenase E1 component subunit beta: A0O31_00920.
3) [Dihydrolipoyllysine-residue (2-methylpropanoyl)transferase] S-(3-methylbutanoyl)dihydrolipoyllysine => 3-Methylbutanoyl-CoA + Enzyme N6-(dihydrolipoyl)lysine. 3-Methylbutanoyl-CoA + Enzyme N6-(dihydrolipoyl)lysine <=> CoA + [Dihydrolipoyllysine-residue (2-methylpropanoyl)transferase] S-(3-methylbutanoyl)dihydrolipoyllysine (R04097, EC 2.3.1.168). Catalysed by 2-oxoisovalerate dehydrogenase E2 component (dihydrolipoyl transacylase): A0O31_00921.
4) Enzyme N6-(dihydrolipoyl)lysine => Enzyme N6-(lipoyl)lysine. Enzyme N6-(dihydrolipoyl)lysine + NAD+ <=> Enzyme N6-(lipoyl)lysine + NADH + H+ (R07618, EC 1.8.1.4). Catalysed by dihydrolipoyl dehydrogenase: A0O31_00922, A0O31_01300.
5) From the product of step 3: 3-Methylbutanoyl-CoA => 3-Methylcrotonyl-CoA. 3-Methylbutanoyl-CoA + FAD <=> 3-Methylcrotonyl-CoA + FADH2 (R04095, EC 1.3.8.7). Catalysed by acyl-CoA dehydrogenase: A0O31_00019, A0O31_00291, A0O31_02493.
6) 3-Methylcrotonyl-CoA => 3-Methylglutaconyl-CoA. ATP + 3-Methylcrotonyl-CoA + HCO3- <=> ADP + Orthophosphate + 3-Methylglutaconyl-CoA (R04138, EC 6.4.1.4). Catalysed by 3-methylcrotonyl-CoA carboxylase beta subunit: A0O31_00664.
7) 3-Methylglutaconyl-CoA <=> (S)-3-Hydroxy-3-methylglutaryl-CoA. Reaction R02085. No gene is listed for this step.
8) (S)-3-Hydroxy-3-methylglutaryl-CoA => Acetoacetate. (S)-3-Hydroxy-3-methylglutaryl-CoA <=> Acetyl-CoA + Acetoacetate (R01360, EC 4.1.3.4). Catalysed by hydroxymethylglutaryl-CoA lyase: A0O31_00665.

Reaction sequence 2 (genes listed for only part of it):
1) Propanoyl-CoA => (S)-Methylmalonyl-CoA. Reaction R01859. No gene is listed for this step.
2) (S)-Methylmalonyl-CoA <=> (R)-Methylmalonyl-CoA. (R)-Methylmalonyl-CoA <=> (S)-Methylmalonyl-CoA (R02765, EC 5.1.99.1). Catalysed by methylmalonyl-CoA/ethylmalonyl-CoA epimerase: A0O31_01407.
3) (R)-Methylmalonyl-CoA <=> Succinyl-CoA (R00833, EC 5.4.99.2). Catalysed by methylmalonyl-CoA mutase, N-terminal domain: A0O31_01745, A0O31_00247; methylmalonyl-CoA mutase, C-terminal domain: A0O31_00248.

Further reactions:
3-Methyl-2-oxobutanoic acid + Thiamin diphosphate => 2-Methyl-1-hydroxypropyl-ThPP. 3-Methyl-2-oxobutanoic acid + Thiamin diphosphate <=> 2-Methyl-1-hydroxypropyl-ThPP + CO2 (R07599, EC 1.2.4.4). Catalysed by 2-oxoisovalerate dehydrogenase E1 component subunit alpha: A0O31_00919; 2-oxoisovalerate dehydrogenase E1 component subunit beta: A0O31_00920.
2-Methyl-1-hydroxypropyl-ThPP + Enzyme N6-(lipoyl)lysine <=> [Dihydrolipoyllysine-residue (2-methylpropanoyl)transferase] S-(2-methylpropanoyl)dihydrolipoyllysine + Thiamin diphosphate (R07600, EC 1.2.4.4). Catalysed by 2-oxoisovalerate dehydrogenase E1 component subunit alpha: A0O31_00919; 2-oxoisovalerate dehydrogenase E1 component subunit beta: A0O31_00920.
(S)-3-Methyl-2-oxopentanoic acid + Thiamin diphosphate => 2-Methyl-1-hydroxybutyl-ThPP. (S)-3-Methyl-2-oxopentanoic acid + Thiamin diphosphate <=> 2-Methyl-1-hydroxybutyl-ThPP + CO2 (R07603, EC 1.2.4.4). Catalysed by 2-oxoisovalerate dehydrogenase E1 component subunit alpha: A0O31_00919; 2-oxoisovalerate dehydrogenase E1 component subunit beta: A0O31_00920.
Enzyme N6-(lipoyl)lysine + 2-Methyl-1-hydroxybutyl-ThPP => [Dihydrolipoyllysine-residue (2-methylpropanoyl)transferase] S-(2-methylbutanoyl)dihydrolipoyllysine + Thiamin diphosphate. 2-Methyl-1-hydroxybutyl-ThPP + Enzyme N6-(lipoyl)lysine <=> [Dihydrolipoyllysine-residue (2-methylpropanoyl)transferase] S-(2-methylbutanoyl)dihydrolipoyllysine + Thiamin diphosphate (R07604, EC 1.2.4.4). Catalysed by 2-oxoisovalerate dehydrogenase E1 component subunit alpha: A0O31_00919; 2-oxoisovalerate dehydrogenase E1 component subunit beta: A0O31_00920.
[Dihydrolipoyllysine-residue (2-methylpropanoyl)transferase] S-(2-methylbutanoyl)dihydrolipoyllysine => (S)-2-Methylbutanoyl-CoA + Enzyme N6-(dihydrolipoyl)lysine. (S)-2-Methylbutanoyl-CoA + Enzyme N6-(dihydrolipoyl)lysine <=> CoA + [Dihydrolipoyllysine-residue (2-methylpropanoyl)transferase] S-(2-methylbutanoyl)dihydrolipoyllysine (R03174, EC 2.3.1.168). Catalysed by 2-oxoisovalerate dehydrogenase E2 component (dihydrolipoyl transacylase): A0O31_00921.
(S)-2-Methylbutanoyl-CoA => 2-Methylbut-2-enoyl-CoA. (S)-2-Methylbutanoyl-CoA + Acceptor <=> 2-Methylbut-2-enoyl-CoA + Reduced acceptor (R03172, EC 1.3.8.7). Catalysed by acyl-CoA dehydrogenase: A0O31_00019, A0O31_00291, A0O31_02493.
2-Methylacetoacetyl-CoA => Propanoyl-CoA + Acetyl-CoA. Propanoyl-CoA + Acetyl-CoA <=> CoA + 2-Methylacetoacetyl-CoA (R00927, EC 2.3.1.16). Catalysed by acetyl-CoA acyltransferase: A0O31_02255, A0O31_00290.
Acetyl-CoA <=> Acetoacetyl-CoA. 2 Acetyl-CoA <=> CoA + Acetoacetyl-CoA (R00238, EC 2.3.1.16, 2.3.1.9). Catalysed by acetyl-CoA C-acetyltransferase: A0O31_00489; acetyl-CoA acyltransferase: A0O31_02255, A0O31_00290.
[Dihydrolipoyllysine-residue (2-methylpropanoyl)transferase] S-(2-methylpropanoyl)dihydrolipoyllysine => 2-Methylpropanoyl-CoA + Enzyme N6-(dihydrolipoyl)lysine. 2-Methylpropanoyl-CoA + Enzyme N6-(dihydrolipoyl)lysine <=> CoA + [Dihydrolipoyllysine-residue (2-methylpropanoyl)transferase] S-(2-methylpropanoyl)dihydrolipoyllysine (R02662, EC 2.3.1.168). Catalysed by 2-oxoisovalerate dehydrogenase E2 component (dihydrolipoyl transacylase): A0O31_00921.
2-Methylpropanoyl-CoA => 2-Methylprop-2-enoyl-CoA. 2-Methylpropanoyl-CoA + Acceptor <=> 2-Methylprop-2-enoyl-CoA + Reduced acceptor (R02661, EC 1.3.8.7). Catalysed by acyl-CoA dehydrogenase: A0O31_00019, A0O31_00291, A0O31_02493.
(S)-3-Hydroxyisobutyrate <=> (S)-Methylmalonate semialdehyde. (S)-3-Hydroxyisobutyrate + NAD+ <=> (S)-Methylmalonate semialdehyde + NADH + H+ (R05066, EC 1.1.1.31). Catalysed by 3-hydroxyisobutyrate dehydrogenase: A0O31_00932.
(S)-Methylmalonate semialdehyde => Methylmalonate. (S)-Methylmalonate semialdehyde + NAD+ + H2O <=> Methylmalonate + NADH + H+ (R03869, EC 1.2.1.3). Catalysed by aldehyde dehydrogenase (NAD+): A0O31_02243.
2-Methyl-3-oxopropanoate => Propanoyl-CoA. 2-Methyl-3-oxopropanoate + CoA + NAD+ <=> Propanoyl-CoA + CO2 + NADH + H+ (R00922, EC 1.2.1.27). Catalysed by malonate-semialdehyde dehydrogenase (acetylating) / methylmalonate-semialdehyde dehydrogenase: A0O31_02340.

Name of this pathway: Valine, leucine and isoleucine degradation - Thermus brockianus
KEGG pathway tbc00280
Class: Metabolism > Amino acid metabolism
